Organism: Phreatobacter cathodiphilus S-12, genome GCF_003008515.1 (Alphaproteobacteria); 11 of 14 orthologous groups of one pathway present.

- GlnS, Glutamyl-tRNA synthetase (COG0008; EC 6.1.1.17): C6569_RS07775 (WP_181313950.1, 472 aa), C6569_RS18340 (WP_106750230.1, 299 aa)
  tRNA(Glu) + L-glutamate + ATP = L-glutamyl-tRNA(Glu) + AMP + diphosphate
- HemB, Delta-aminolevulinic acid dehydratase (porphobilinogen synthase) (COG0113; EC 4.2.1.24): C6569_RS04105 (WP_106747645.1, 348 aa)
  2 5-aminolevulinate = porphobilinogen + 2 H2O + H(+)
- HemC, Porphobilinogen deaminase (COG0181; EC 2.5.1.61): C6569_RS17720 (WP_106750125.1, 309 aa)
  4 porphobilinogen + H2O = hydroxymethylbilane + 4 NH4(+)
- HemD, Uroporphyrinogen-III synthase (COG1587; EC 4.2.1.75): C6569_RS17715 (WP_106750124.1, 232 aa)
  hydroxymethylbilane = uroporphyrinogen III + H2O
- HemE, Uroporphyrinogen-III decarboxylase (COG0407; EC 4.1.1.37): C6569_RS18040 (WP_106750180.1, 345 aa)
  uroporphyrinogen III + 4 H(+) = coproporphyrinogen III + 4 CO2
- HemF, Coproporphyrinogen III oxidase, oxygen-dependent (COG0408; EC 1.3.3.3): C6569_RS01965 (WP_106747259.1, 303 aa)
  coproporphyrinogen III + O2 + 2 H(+) = protoporphyrinogen IX + 2 CO2 + 2 H2O
- HemN, Coproporphyrinogen III oxidase, SAM-dependent (COG0635; EC 1.3.98.3): C6569_RS13365 (WP_245898097.1, 470 aa), C6569_RS15665 (WP_106749712.1, 394 aa)
  coproporphyrinogen III + 2 S-adenosyl-L-methionine = protoporphyrinogen IX + 2 5'-deoxyadenosine + 2 L-methionine + 2 CO2
- HemY, Protoporphyrinogen IX oxidase (COG1232; EC 1.3.3.4): C6569_RS10825 (WP_106748858.1, 426 aa), C6569_RS18420 (WP_106750242.1, 720 aa)
  protoporphyrinogen IX + 3 O2 = protoporphyrin IX + 3 H2O2
- HemJ, Protoporphyrinogen oxidase HemJ (COG1981; EC 1.3.99.-): C6569_RS02945 (WP_106747432.1, 163 aa), C6569_RS18035 (WP_106750179.1, 174 aa)
- HemH, Protoheme ferro-lyase (ferrochelatase) (COG0276; EC 4.99.1.1): C6569_RS19865 (WP_106750492.1, 343 aa)
- CysG2, Siroheme synthase (precorrin-2 oxidase/ferrochelatase domain) (COG1648; EC 1.3.1.76): C6569_RS06045 (WP_106747995.1, 487 aa)
  precorrin-2 + NAD(+) = sirohydrochlorin + NADH + 2 H(+)
Not found in this genome: HemA (COG0373), HemL (COG0001), FldA (COG0716)

Pathway or system: Heme biosynthesis.
